MapMan bin: Photosynthesis > photophosphorylation > photosystem II > photosynthetic acclimation > thylakoid grana stacking > regulatory factor (RIQ)
Species: Prasinoderma coloniale
Database: MapMan bin assignment (PLAZA 5.0)
Identifier: 1.1.1.5.4.1
Parent bin: Photosynthesis > photophosphorylation > photosystem II > photosynthetic acclimation > thylakoid grana stacking

Genes assigned to this bin (2):
- PRCOL_00006537
- PRCOL_00006538
